Pathway: Mismatch repair - Rickettsia sp. MEAM1 (Bemisia tabaci)
KEGG pathway ric03430
Organism: Rickettsia sp. MEAM1 (Bemisia tabaci) (Prokaryotes > Bacteria > Alphaproteobacteria > Rickettsia)
Projected from a reference pathway through KEGG orthologs, so not all of it need apply to this organism.
Only part of this genome's gene assignments is listed here.
Class: Genetic Information Processing > Replication and repair

DNA mismatch repair (MMR) is a highly conserved biological pathway that plays a key role in maintaining genomic stability. MMR corrects DNA mismatches generated during DNA replication, thereby preventing mutations from becoming permanent in dividing cells. MMR also suppresses homologous recombination and was recently shown to play a role in DNA damage signaling. Defects in MMR are associated with genome-wide instability, predisposition to certain types of cancer including HNPCC, resistance to certain chemotherapeutic agents, and abnormalities in meiosis and sterility in mammalian systems. The Escherichia coli MMR pathway has been extensively studied and is well characterized. In E. coli, the mismatch-activated MutS-MutL-ATP complex licenses MutH to incise the nearest unmethylated GATC sequence. UvrD and an exonuclease generate a gap. This gap is filled by pol III and DNA ligase. The GATC sites are then methylated by Dam. Several human MMR proteins have been identified based on their homology to E. coli MMR proteins. These include human homologs of MutS and MutL. Although E. coli MutS and MutL proteins are homodimers, human MutS and MutL homologs are heterodimers. The role of hemimethylated dGATC sites as a signal for strand discrimination is not conserved from E. coli to human. Human MMR is presumed to be nick-directed in vivo, and is thought to discriminate daughter and template strands using a strand-specific nick.

Genes:
  BA173_02275: DNA ligase (NAD(+)) LigA [K01972; EC 6.5.1.2]
  BA173_04245: DNA polymerase III subunit alpha [K02337; EC 2.7.7.7]
  BA173_06580: DNA polymerase III subunit beta [K02338; EC 2.7.7.7]
  BA173_04075: DNA polymerase III subunit chi [K02339; EC 2.7.7.7]
  BA173_05150: DNA polymerase III subunit delta [K02340; EC 2.7.7.7]
  BA173_04915: DNA polymerase III subunit delta' [K02341; EC 2.7.7.7]
  BA173_04330: DNA polymerase III subunit epsilon [K02342; EC 2.7.7.7]
  BA173_02830: DNA polymerase III, subunit gamma and tau [K02343; EC 2.7.7.7]
  BA173_04115: single-stranded DNA-binding protein [K03111]
  BA173_04655: DNA mismatch repair protein MutS [K03555]
  BA173_04030: DNA mismatch repair protein MutL [K03572]
  BA173_00740: exodeoxyribonuclease VII large subunit [K03601; EC 3.1.11.6]
  BA173_00860: exodeoxyribonuclease VII large subunit [K03601; EC 3.1.11.6]
  BA173_00835: exodeoxyribonuclease VII small subunit [K03602; EC 3.1.11.6]
  BA173_00530: ATP-dependent DNA helicase PcrA [K03657; EC 5.6.2.4]
  BA173_01995: single-stranded-DNA-specific exonuclease RecJ [K07462; EC 3.1.-.-]
